Ppaneum (Penicillium-GEMs): genome-scale metabolic model of Penicillium paneum

The model has 2468 reactions, 2922 metabolites and 1590 genes. Metabolites by compartment: CCO-CYTOSOL 2423, CCO-MIT-LUM 196, CCO-PERI-BAC 152, CCO-EXTRACELLULAR 81, CCO-RGH-ER-LUM 17, CCO-IN 13, CCO-OUT 11, CCO-MIT-IMEM 7, CCO-PEROX-MEM 6, CCO-PM-BAC-NEG 6, CCO-PEROX-LUM 6, CCO-OUT-CCO-IN 2, CCO-GOLGI-LUM 1, CCO-CHLOR-STR 1.
The model file names no subsystems; reactions are grouped by the subsystem or pathway that their identifiers have in BiGG, VMH, KEGG or MetaCyc, so a group may be only a fragment of its pathway.

Subsystems (reactions, genes):
- Reactions with no subsystem: 2286, 1484
- Transport: 169, 116
- Exchange and demand reactions: 13, 0

Biomass reaction biomass formation: 0.04 part of biomass + 0.25 part of biomass + 0.0001 part of biomass + 0.01 part of biomass + 0.035 part of biomass + 0.45 part of biomass + 0.08 part of biomass + 104 H2O => biomass